Citric Acid Cycle in Citreicella marina DSM 26424
Subsystem of EMBL GEMs Citreicella marina DSM 26424, a genome-scale metabolic model of Citreicella marina DSM 26424. It holds 11 reactions and 15 genes.
The model file names no subsystems; reactions are grouped by the subsystem or pathway that their identifiers have in BiGG, VMH, KEGG or MetaCyc, so a group may be only a fragment of its pathway.

- CoA + S Succinyldihydrolipoamide -> Succinyl-CoA + Dihydrolipoamide in the cytosol. Oxoglutarate dehydrogenase (dihydrolipoamide S-succinyltransferase) (EC 2.3.1.61), encoded by WP_089845859.1.
- ATP + CoA + Succinate <-> ADP + Phosphate + Succinyl-CoA in the cytosol. Succinyl-CoA synthetase (ADP-forming) (EC 6.2.1.5), encoded by sucC [WP_089845855_1] and sucD [WP_089845857_1].
- Fumarate + H2O <-> L-Malate in the cytosol. Fumarase (EC 4.2.1.2), encoded by WP_089845701.1 or fumC [WP_089851365_1].
- L-Malate + NAD+ <-> H+ + NADH + Oxaloacetate in the cytosol. Malate dehydrogenase (EC 1.1.1.37), encoded by mdh [WP_089845854_1] or WP_089850261.1 or WP_089851689.1.
- Acetyl-CoA + H2O + Oxaloacetate -> Citrate + CoA + H+ in the cytosol. Citrate synthase (EC 2.3.3.3), encoded by gltA [WP_089847328_1].
- Citrate <-> Isocitrate in the cytosol. Aconitase (EC 4.2.1.3), encoded by WP_089847999.1.
- Cis-Aconitate + H2O <-> Isocitrate in the cytosol. Aconitase (half-reaction B, Isocitrate hydro-lyase) (EC 4.2.1.3), encoded by WP_089847999.1.
- Isocitrate + NADP+ <-> 2-Oxoglutarate + CO2 + NADPH in the cytosol. Isocitrate dehydrogenase (NADP) (EC 1.1.1.42), encoded by WP_089847280.1 or VK682_RS02015 [WP_089852355_1].
- 2-Oxoglutarate + CoA + NAD+ -> CO2 + NADH + Succinyl-CoA in the cytosol. 2-Oxogluterate dehydrogenase (EC 2.3.1.61), encoded by WP_089845806.1 and WP_089845858.1 and WP_089845859.1.
- Citrate <-> Cis-Aconitate + H2O in the cytosol. Aconitase (half-reaction A, Citrate hydro-lyase) (EC 4.2.1.3), encoded by WP_089847999.1.
- Citrate -> Acetate + Oxaloacetate in the cytosol. Citrate lyase (EC 4.1.3.6), encoded by WP_089848185.1.